# Secondary metabolism > terpenoids > isoprenyl diphosphate biosynthesis > geranyl diphosphate synthase complex

Organism: Glycine max
Source: MapMan bin assignment (MapMan store resource 533)

Secondary metabolism > terpenoids > isoprenyl diphosphate biosynthesis > geranyl diphosphate synthase complex > catalytic subunit LSU/IDS11 (3):
- LOC100778289 (geranylgeranyl pyrophosphate synthase, chloroplastic)
- LOC100782362 (geranylgeranyl pyrophosphate synthase, chloroplastic)
- LOC100785539 (geranylgeranyl pyrophosphate synthase, chloroplastic)

Secondary metabolism > terpenoids > isoprenyl diphosphate biosynthesis > geranyl diphosphate synthase complex > regulatory subunit SSU/IDS12 (1):
- LOC100788186 (geranylgeranyl pyrophosphate synthase-related protein, chloroplastic-like)

Identifier: 9.1.3.1
Parent bin: Secondary metabolism > terpenoids > isoprenyl diphosphate biosynthesis
Child terms with annotated genes: Secondary metabolism > terpenoids > isoprenyl diphosphate biosynthesis > geranyl diphosphate synthase complex > catalytic subunit LSU/IDS11 (3); Secondary metabolism > terpenoids > isoprenyl diphosphate biosynthesis > geranyl diphosphate synthase complex > regulatory subunit SSU/IDS12 (1)
